Organism: Rattus norvegicus (translated from human by orthology)

Regulation collected from pathway and interaction resources:
1. Signalling regulators without a cited paper, each acts on [this gene product]: Ntn1 [EMBRACE, Ramilowski2015]

Target: Unc5d
Identifier: F1LW30
Protein name: Netrin receptor UNC5D